A KEGG organism pathway
Organism: Acutalibacter muris (Prokaryotes > Bacteria > Clostridia > Acutalibacter)
The steps and any description are KEGG's general ones. This genome's genes are matched to them by orthology.

Interactions and regulation (reference wiring, genes placed by orthology):
ADH66_12560 [iscS]/ADH66_17755 [iscS]/ADH66_01525 [iscS] activates ADH66_01515 [thiI].

Genes:
ADH66_12560: cysteine desulfurase [K04487; EC 2.8.1.7]
ADH66_17755: cysteine desulfurase NifS [K04487; EC 2.8.1.7]
ADH66_01525: cysteine desulfurase [K04487; EC 2.8.1.7]
ADH66_00240: tRNA 2-thiouridine(34) synthase MnmA [K00566; EC 2.8.1.13]
ADH66_01515: tRNA 4-thiouridine(8) synthase ThiI [K03151; EC 2.8.1.4]

The pathway described above: Sulfur relay system - Acutalibacter muris
KEGG pathway amur04122
Class: Genetic Information Processing > Folding, sorting and degradation
